MapMan bin: Amino acid metabolism > biosynthesis > aspartate family > aspartate-derived amino acids > methionine > salvage pathway > methylthioribose kinase (MTK)
Species: Fragaria vesca
Database: MapMan bin assignment (PLAZA 5.0)
Identifier: 4.1.2.2.6.4.2
Parent bin: Amino acid metabolism > biosynthesis > aspartate family > aspartate-derived amino acids > methionine > salvage pathway

Genes assigned to this bin (1):
- FvH4_2g05040
